One subsystem of AGORA2 Serratia marcescens subsp marcescens Db11, a genome-scale metabolic model of Serratia marcescens subsp marcescens Db11, version 2.01: 4 reactions and 3 genes.

1. Dimethylallyltranstransferase, EC 2.5.1.1
   Dimethylallyl diphosphate + Isopentenyl diphosphate → Geranyl diphosphate + Diphosphate  (cytosol)
   Genes: g.245248.CDS.385 and (g.245248.CDS.385 or g.245248.CDS.4718) and g.245248.CDS.385 and g.245248.CDS.385

2. Geranyltranstransferase, EC 2.5.1.10
   Geranyl diphosphate + Isopentenyl diphosphate → Farnesyl diphosphate + Diphosphate  (cytosol)
   Genes: ((g.245248.CDS.385 or g.245248.CDS.4718) and g.245248.CDS.385 and g.245248.CDS.385 and g.245248.CDS.385) or g.245248.CDS.385

3. Farnesyltranstransferase, EC 2.5.1.29
   Farnesyl diphosphate + Isopentenyl diphosphate → 2-trans,6-trans,10-trans-geranylgeranyl diphosphate(3-) + Diphosphate  (cytosol)
   Genes: (g.245248.CDS.385 or g.245248.CDS.4718) or g.245248.CDS.385

4. Farnesyltranstransferase (Trans, Trans, Cis-Geranylgeranyl Diphosphate-Generating), EC 2.5.1.-
   Farnesyl diphosphate + Isopentenyl diphosphate → Diphosphate + trans,trans,cis-Geranylgeranyl diphosphate  (cytosol)
   Genes: g.245248.CDS.3037

Genes: g.245248.CDS.385, g.245248.CDS.4718, g.245248.CDS.3037

Subsystem: Cholesterol metabolism